TGFBR3 PTM regulation

Organism: Canis familiaris
Source: Reactome R-CFA-9839383

Inferred computationally, by protein orthology, from the curated human pathway; names of forms and residue numbers follow that pathway's proteins.

Part of: Signaling by TGFBR3

Evidence (PubMed): 14672946, 21167215, 15147205

Steps in order:

Reaction 1: TGFBR3 translocation to plasma membrane
Equation: TGFBR3 [cytosol] => TGFBR3 [plasma membrane]
Evidence (PubMed): 11278442
Next: step 2
Leads on, in another pathway, to: TGFB1,TGFB2 bind TGFBR3 (in TGFBR3 regulates TGF-beta signaling); TGFBR3 degradation (in TGFBR3 regulates TGF-beta signaling); Inhibin-A binding to TGFBR3 (in TGFBR3 regulates activin signaling); TGFBR3 binding to FGF2 (in TGFBR3 regulates FGF2 signaling)

Reaction 2: TGFBR3_mem cleavage by MMPs
Equation: TGFBR3 [plasma membrane] => TGFBR3(21-851) [extracellular region] + TGFBR3(784-851) [basolateral plasma membrane]
Enzyme or catalyst: MMP14 (16) [plasma membrane], serine-type endopeptidase activity (EC 3.4.21.-)
Inhibited by: TIMP2 [extracellular region] | TIMP1 [extracellular region]
Where:
  MMP14 (16) = any of MMP14, MMP16
Evidence (PubMed): 14672946, 8106553
Next: step 3
Leads on, in another pathway, to: TGFBR3(1-783) binds to TGFB1,TGFB2 (in TGFBR3 regulates TGF-beta signaling)

Reaction 3: TGFBR3(784-851) degradation
Equation: TGFBR3(784-851) => (degraded)
Takes place in: basolateral plasma membrane
Enzyme or catalyst: gamma-secretase complex [plasma membrane], endopeptidase activity
Where:
  gamma-secretase complex = complex of PSEN, PSENEN, NCSTN, APH-1
  PSEN = any of PSEN2, PSEN1
  PSEN2 = complex of PSEN2(1-297), PSEN2(298-448)
  PSEN1 = complex of PSEN1(1-298), PSEN1(299-467)
  APH-1 = any of APH1B, APH1A
Evidence (PubMed): 21167215

Participating genes (11): APH1A, APH1B, MMP14, MMP16, NCSTN, PSEN1, PSEN2, PSENEN, TGFBR3, TIMP1, TIMP2